# Carubv10005314m.g targets

Organism: Capsella rubella
Source: PlantRegMap
Method: promoter motif matches that lie in conserved elements or pass the FunTFBS conservation filter

Targets with a functional binding site (FunTFBS) (338):
Carubv10022827m.g, Carubv10003476m.g, Carubv10013044m.g, Carubv10005862m.g, Carubv10019253m.g, Carubv10022666m.g, Carubv10022613m.g, Carubv10009928m.g, Carubv10027640m.g, Carubv10009340m.g, Carubv10015645m.g, Carubv10016691m.g, Carubv10021321m.g, Carubv10013711m.g, Carubv10011678m.g, Carubv10017966m.g, Carubv10015788m.g, Carubv10000458m.g, Carubv10008222m.g, Carubv10016909m.g, Carubv10003404m.g, Carubv10006185m.g, Carubv10019371m.g, Carubv10010913m.g, Carubv10004122m.g,
Carubv10009454m.g, Carubv10010540m.g, Carubv10003644m.g, Carubv10027219m.g, Carubv10001771m.g, Carubv10017645m.g, Carubv10001931m.g, Carubv10010058m.g, Carubv10027633m.g, Carubv10018334m.g, Carubv10028649m.g, Carubv10020733m.g, Carubv10003169m.g, Carubv10021520m.g, Carubv10003152m.g, Carubv10026264m.g, Carubv10001670m.g, Carubv10003486m.g, Carubv10017960m.g, Carubv10025183m.g, Carubv10019758m.g, Carubv10022083m.g, Carubv10022801m.g, Carubv10008453m.g, Carubv10009791m.g,
Carubv10000957m.g, Carubv10024711m.g, Carubv10012617m.g, Carubv10022946m.g, Carubv10026370m.g, Carubv10001762m.g, Carubv10018527m.g, Carubv10008449m.g, Carubv10018837m.g, Carubv10026281m.g, Carubv10010788m.g, Carubv10006037m.g, Carubv10007280m.g, Carubv10009551m.g, Carubv10020588m.g, Carubv10002020m.g, Carubv10006719m.g, Carubv10004368m.g, Carubv10019533m.g, Carubv10004937m.g, Carubv10009723m.g, Carubv10024783m.g, Carubv10025210m.g, Carubv10018857m.g, Carubv10023867m.g,
Carubv10018986m.g, Carubv10019440m.g, Carubv10027179m.g, Carubv10004675m.g, Carubv10013252m.g, Carubv10024696m.g, Carubv10016049m.g, Carubv10001638m.g, Carubv10000739m.g, Carubv10024628m.g, Carubv10001004m.g, Carubv10021439m.g, Carubv10019223m.g, Carubv10000689m.g, Carubv10001278m.g, Carubv10016806m.g, Carubv10009211m.g, Carubv10026836m.g, Carubv10000086m.g, Carubv10017469m.g, Carubv10004719m.g, Carubv10028571m.g, Carubv10012377m.g, Carubv10015574m.g, Carubv10002670m.g,
Carubv10023771m.g, Carubv10021262m.g, Carubv10023355m.g, Carubv10012025m.g, Carubv10017641m.g, Carubv10009515m.g, Carubv10023311m.g, Carubv10025883m.g, Carubv10006078m.g, Carubv10014538m.g, Carubv10025047m.g, Carubv10001809m.g, Carubv10013091m.g, Carubv10012327m.g, Carubv10011115m.g, Carubv10023133m.g, Carubv10004686m.g, Carubv10009207m.g, Carubv10023726m.g, Carubv10021099m.g, Carubv10013856m.g, Carubv10011251m.g, Carubv10012627m.g, Carubv10013834m.g, Carubv10005111m.g,
Carubv10010571m.g, Carubv10006092m.g, Carubv10005883m.g, Carubv10021266m.g, Carubv10007486m.g, Carubv10007502m.g, Carubv10011124m.g, Carubv10010920m.g, Carubv10010850m.g, Carubv10016141m.g, Carubv10023524m.g, Carubv10015828m.g, Carubv10018870m.g, Carubv10022909m.g, Carubv10024765m.g, Carubv10023965m.g, Carubv10016096m.g, Carubv10007809m.g, Carubv10013026m.g, Carubv10013294m.g, Carubv10005556m.g, Carubv10022183m.g, Carubv10014123m.g, Carubv10013218m.g, Carubv10019401m.g,
Carubv10020269m.g, Carubv10011418m.g, Carubv10023220m.g, Carubv10011881m.g, Carubv10017003m.g, Carubv10018936m.g, Carubv10018618m.g, Carubv10017941m.g, Carubv10025189m.g, Carubv10026733m.g, Carubv10010570m.g, Carubv10019104m.g, Carubv10015230m.g, Carubv10006060m.g, Carubv10000332m.g, Carubv10018572m.g, Carubv10022611m.g, Carubv10011155m.g, Carubv10028665m.g, Carubv10015544m.g, Carubv10014259m.g, Carubv10026711m.g, Carubv10012982m.g, Carubv10017727m.g, Carubv10020723m.g,
Carubv10005143m.g, Carubv10025217m.g, Carubv10019048m.g, Carubv10015392m.g, Carubv10001713m.g, Carubv10015843m.g, Carubv10002465m.g, Carubv10001715m.g, Carubv10021491m.g, Carubv10016720m.g, Carubv10022001m.g, Carubv10016253m.g, Carubv10026865m.g, Carubv10022660m.g, Carubv10003832m.g, Carubv10018278m.g, Carubv10007035m.g, Carubv10018052m.g, Carubv10016661m.g, Carubv10024149m.g, Carubv10017861m.g, Carubv10015237m.g, Carubv10020409m.g, Carubv10021514m.g, Carubv10025139m.g,
Carubv10011944m.g, Carubv10025652m.g, Carubv10004990m.g, Carubv10023433m.g, Carubv10009998m.g, Carubv10001585m.g, Carubv10010610m.g, Carubv10026122m.g, Carubv10008764m.g, Carubv10018531m.g, Carubv10005809m.g, Carubv10018846m.g, Carubv10023099m.g, Carubv10008888m.g, Carubv10010522m.g, Carubv10009864m.g, Carubv10022767m.g, Carubv10000481m.g, Carubv10012315m.g, Carubv10012349m.g, Carubv10008822m.g, Carubv10022346m.g, Carubv10013211m.g, Carubv10024839m.g, Carubv10025942m.g,
Carubv10024250m.g, Carubv10028261m.g, Carubv10014927m.g, Carubv10013230m.g, Carubv10023490m.g, Carubv10008748m.g, Carubv10028063m.g, Carubv10020728m.g, Carubv10028477m.g, Carubv10005980m.g, Carubv10025207m.g, Carubv10010647m.g, Carubv10016663m.g, Carubv10002774m.g, Carubv10026936m.g, Carubv10000823m.g, Carubv10023594m.g, Carubv10007150m.g, Carubv10016664m.g, Carubv10015333m.g, Carubv10023621m.g, Carubv10022096m.g, Carubv10022243m.g, Carubv10027528m.g, Carubv10018417m.g,
Carubv10011371m.g, Carubv10028180m.g, Carubv10006448m.g, Carubv10010117m.g, Carubv10010681m.g, Carubv10006520m.g, Carubv10008723m.g, Carubv10017290m.g, Carubv10000393m.g, Carubv10004311m.g, Carubv10018930m.g, Carubv10025535m.g, Carubv10021648m.g, Carubv10002289m.g, Carubv10014847m.g, Carubv10015703m.g, Carubv10008456m.g, Carubv10026249m.g, Carubv10017766m.g, Carubv10012280m.g, Carubv10003876m.g, Carubv10017033m.g, Carubv10019441m.g, Carubv10005960m.g, Carubv10006130m.g,
Carubv10007413m.g, Carubv10019795m.g, Carubv10026978m.g, Carubv10017450m.g, Carubv10005371m.g, Carubv10019213m.g, Carubv10024417m.g, Carubv10023546m.g, Carubv10024682m.g, Carubv10019323m.g, Carubv10018788m.g, Carubv10006575m.g, Carubv10004553m.g, Carubv10013173m.g, Carubv10011860m.g, Carubv10022410m.g, Carubv10009826m.g, Carubv10011298m.g, Carubv10013473m.g, Carubv10025303m.g, Carubv10011460m.g, Carubv10002441m.g, Carubv10006487m.g, Carubv10019137m.g, Carubv10025599m.g,
Carubv10007773m.g, Carubv10010791m.g, Carubv10002828m.g, Carubv10003629m.g, Carubv10007329m.g, Carubv10028318m.g, Carubv10012971m.g, Carubv10014356m.g, Carubv10007139m.g, Carubv10016512m.g, Carubv10013404m.g, Carubv10011114m.g, Carubv10008460m.g, Carubv10019038m.g, Carubv10022005m.g, Carubv10009999m.g, Carubv10015559m.g, Carubv10023022m.g, Carubv10014181m.g, Carubv10028321m.g, Carubv10017731m.g, Carubv10024094m.g, Carubv10009058m.g, Carubv10011694m.g, Carubv10005959m.g,
Carubv10004238m.g, Carubv10028215m.g, Carubv10020528m.g, Carubv10026960m.g, Carubv10015088m.g, Carubv10011722m.g, Carubv10019195m.g, Carubv10019135m.g, Carubv10017132m.g, Carubv10010555m.g, Carubv10003970m.g, Carubv10024890m.g, Carubv10023262m.g

Targets with a motif in a conserved element (1168):
Carubv10000039m.g, Carubv10000057m.g, Carubv10000087m.g, Carubv10000088m.g, Carubv10000120m.g, Carubv10000170m.g, Carubv10000175m.g, Carubv10000209m.g, Carubv10000217m.g, Carubv10000221m.g, Carubv10000232m.g, Carubv10000310m.g, Carubv10000319m.g, Carubv10000321m.g, Carubv10000331m.g, Carubv10000345m.g, Carubv10000362m.g, Carubv10000376m.g, Carubv10000381m.g, Carubv10000388m.g, Carubv10000475m.g, Carubv10000554m.g, Carubv10000593m.g, Carubv10000633m.g, Carubv10000643m.g,
Carubv10000649m.g, Carubv10000687m.g, Carubv10000737m.g, Carubv10000778m.g, Carubv10000854m.g, Carubv10000876m.g, Carubv10000879m.g, Carubv10000884m.g, Carubv10000905m.g, Carubv10000923m.g, Carubv10000940m.g, Carubv10000968m.g, Carubv10000977m.g, Carubv10000978m.g, Carubv10001024m.g, Carubv10001086m.g, Carubv10001096m.g, Carubv10001101m.g, Carubv10001124m.g, Carubv10001127m.g, Carubv10001209m.g, Carubv10001214m.g, Carubv10001231m.g, Carubv10001292m.g, Carubv10001346m.g,
Carubv10001382m.g, Carubv10001437m.g, Carubv10001448m.g, Carubv10001530m.g, Carubv10001538m.g, Carubv10001539m.g, Carubv10001547m.g, Carubv10001591m.g, Carubv10001598m.g, Carubv10001600m.g, Carubv10001614m.g, Carubv10001620m.g, Carubv10001647m.g, Carubv10001722m.g, Carubv10001755m.g, Carubv10001794m.g, Carubv10001819m.g, Carubv10001820m.g, Carubv10001824m.g, Carubv10001831m.g, Carubv10001836m.g, Carubv10001870m.g, Carubv10001967m.g, Carubv10002053m.g, Carubv10002136m.g,
Carubv10002138m.g, Carubv10002139m.g, Carubv10002142m.g, Carubv10002162m.g, Carubv10002165m.g, Carubv10002166m.g, Carubv10002184m.g, Carubv10002217m.g, Carubv10002260m.g, Carubv10002282m.g, Carubv10002302m.g, Carubv10002304m.g, Carubv10002362m.g, Carubv10002381m.g, Carubv10002395m.g, Carubv10002401m.g, Carubv10002419m.g, Carubv10002440m.g, Carubv10002462m.g, Carubv10002469m.g, Carubv10002570m.g, Carubv10002579m.g, Carubv10002620m.g, Carubv10002621m.g, Carubv10002626m.g,
Carubv10002643m.g, Carubv10002735m.g, Carubv10002751m.g, Carubv10002752m.g, Carubv10002793m.g, Carubv10002841m.g, Carubv10002852m.g, Carubv10002860m.g, Carubv10002863m.g, Carubv10002913m.g, Carubv10002932m.g, Carubv10002946m.g, Carubv10003030m.g, Carubv10003039m.g, Carubv10003049m.g, Carubv10003051m.g, Carubv10003091m.g, Carubv10003128m.g, Carubv10003148m.g, Carubv10003151m.g, Carubv10003155m.g, Carubv10003162m.g, Carubv10003172m.g, Carubv10003173m.g, Carubv10003178m.g,
Carubv10003195m.g, Carubv10003204m.g, Carubv10003213m.g, Carubv10003217m.g, Carubv10003230m.g, Carubv10003267m.g, Carubv10003293m.g, Carubv10003322m.g, Carubv10003331m.g, Carubv10003376m.g, Carubv10003397m.g, Carubv10003429m.g, Carubv10003460m.g, Carubv10003498m.g, Carubv10003499m.g, Carubv10003501m.g, Carubv10003514m.g, Carubv10003517m.g, Carubv10003540m.g, Carubv10003609m.g, Carubv10003653m.g, Carubv10003654m.g, Carubv10003673m.g, Carubv10003695m.g, Carubv10003710m.g,
Carubv10003748m.g, Carubv10003758m.g, Carubv10003763m.g, Carubv10003765m.g, Carubv10003786m.g, Carubv10003787m.g, Carubv10003789m.g, Carubv10003804m.g, Carubv10003807m.g, Carubv10003835m.g, Carubv10003859m.g, Carubv10003863m.g, Carubv10003879m.g, Carubv10003883m.g, Carubv10003912m.g, Carubv10003943m.g, Carubv10003963m.g, Carubv10003974m.g, Carubv10003979m.g, Carubv10003991m.g, Carubv10004006m.g, Carubv10004007m.g, Carubv10004016m.g, Carubv10004034m.g, Carubv10004100m.g,
Carubv10004112m.g, Carubv10004127m.g, Carubv10004143m.g, Carubv10004154m.g, Carubv10004175m.g, Carubv10004196m.g, Carubv10004232m.g, Carubv10004237m.g, Carubv10004275m.g, Carubv10004322m.g, Carubv10004388m.g, Carubv10004470m.g, Carubv10004473m.g, Carubv10004481m.g, Carubv10004519m.g, Carubv10004549m.g, Carubv10004610m.g, Carubv10004620m.g, Carubv10004636m.g, Carubv10004652m.g, Carubv10004700m.g, Carubv10004733m.g, Carubv10004830m.g, Carubv10004844m.g, Carubv10004871m.g,
Carubv10004931m.g, Carubv10004979m.g, Carubv10005068m.g, Carubv10005210m.g, Carubv10005217m.g, Carubv10005241m.g, Carubv10005278m.g, Carubv10005293m.g, Carubv10005382m.g, Carubv10005386m.g, Carubv10005423m.g, Carubv10005453m.g, Carubv10005469m.g, Carubv10005475m.g, Carubv10005526m.g, Carubv10005552m.g, Carubv10005586m.g, Carubv10005607m.g, Carubv10005633m.g, Carubv10005638m.g, Carubv10005665m.g, Carubv10005667m.g, Carubv10005668m.g, Carubv10005706m.g, Carubv10005724m.g,
Carubv10005810m.g, Carubv10005817m.g, Carubv10005838m.g, Carubv10005839m.g, Carubv10005917m.g, Carubv10005928m.g, Carubv10005987m.g, Carubv10006009m.g, Carubv10006023m.g, Carubv10006027m.g, Carubv10006043m.g, Carubv10006062m.g, Carubv10006072m.g, Carubv10006088m.g, Carubv10006191m.g, Carubv10006197m.g, Carubv10006206m.g, Carubv10006207m.g, Carubv10006213m.g, Carubv10006215m.g, Carubv10006225m.g, Carubv10006266m.g, Carubv10006275m.g, Carubv10006332m.g, Carubv10006348m.g,
Carubv10006351m.g, Carubv10006353m.g, Carubv10006376m.g, Carubv10006384m.g, Carubv10006414m.g, Carubv10006416m.g, Carubv10006432m.g, Carubv10006443m.g, Carubv10006468m.g, Carubv10006494m.g, Carubv10006588m.g, Carubv10006606m.g, Carubv10006619m.g, Carubv10006625m.g, Carubv10006627m.g, Carubv10006639m.g, Carubv10006645m.g, Carubv10006658m.g, Carubv10006662m.g, Carubv10006709m.g, Carubv10006710m.g, Carubv10006712m.g, Carubv10006714m.g, Carubv10006739m.g, Carubv10006766m.g,
Carubv10006775m.g, Carubv10006836m.g, Carubv10006853m.g, Carubv10006887m.g, Carubv10006900m.g, Carubv10006905m.g, Carubv10006908m.g, Carubv10006934m.g, Carubv10006949m.g, Carubv10006960m.g, Carubv10006962m.g, Carubv10006971m.g, Carubv10006974m.g, Carubv10006999m.g, Carubv10007021m.g, Carubv10007072m.g, Carubv10007089m.g, Carubv10007097m.g, Carubv10007121m.g, Carubv10007143m.g, Carubv10007148m.g, Carubv10007173m.g, Carubv10007228m.g, Carubv10007249m.g, Carubv10007291m.g,
Carubv10007306m.g, Carubv10007365m.g, Carubv10007398m.g, Carubv10007410m.g, Carubv10007431m.g, Carubv10007444m.g, Carubv10007468m.g, Carubv10007492m.g, Carubv10007505m.g, Carubv10007508m.g, Carubv10007520m.g, Carubv10007554m.g, Carubv10007569m.g, Carubv10007636m.g, Carubv10007663m.g, Carubv10007680m.g, Carubv10007691m.g, Carubv10007700m.g, Carubv10007703m.g, Carubv10007713m.g, Carubv10007717m.g, Carubv10007766m.g, Carubv10007833m.g, Carubv10007905m.g, Carubv10008001m.g,
Carubv10008021m.g, Carubv10008024m.g, Carubv10008088m.g, Carubv10008233m.g, Carubv10008247m.g, Carubv10008253m.g, Carubv10008283m.g, Carubv10008285m.g, Carubv10008319m.g, Carubv10008376m.g, Carubv10008388m.g, Carubv10008507m.g, Carubv10008574m.g, Carubv10008617m.g, Carubv10008619m.g, Carubv10008649m.g, Carubv10008711m.g, Carubv10008720m.g, Carubv10008771m.g, Carubv10008794m.g, Carubv10008806m.g, Carubv10008821m.g, Carubv10008924m.g, Carubv10008948m.g, Carubv10008965m.g,
Carubv10009044m.g, Carubv10009049m.g, Carubv10009057m.g, Carubv10009120m.g, Carubv10009122m.g, Carubv10009163m.g, Carubv10009168m.g, Carubv10009216m.g, Carubv10009217m.g, Carubv10009231m.g, Carubv10009235m.g, Carubv10009249m.g, Carubv10009251m.g, Carubv10009282m.g, Carubv10009327m.g, Carubv10009329m.g, Carubv10009346m.g, Carubv10009377m.g, Carubv10009418m.g, Carubv10009444m.g, Carubv10009480m.g, Carubv10009481m.g, Carubv10009581m.g, Carubv10009666m.g, Carubv10009699m.g,
Carubv10009746m.g, Carubv10009762m.g, Carubv10009770m.g, Carubv10009796m.g, Carubv10009799m.g, Carubv10009806m.g, Carubv10009869m.g, Carubv10009878m.g, Carubv10009885m.g, Carubv10009904m.g, Carubv10009946m.g, Carubv10009971m.g, Carubv10009977m.g, Carubv10010006m.g, Carubv10010045m.g, Carubv10010059m.g, Carubv10010073m.g, Carubv10010133m.g, Carubv10010178m.g, Carubv10010188m.g, Carubv10010213m.g, Carubv10010297m.g, Carubv10010304m.g, Carubv10010351m.g, Carubv10010366m.g,
Carubv10010378m.g, Carubv10010380m.g, Carubv10010386m.g, Carubv10010389m.g, Carubv10010412m.g, Carubv10010421m.g, Carubv10010564m.g, Carubv10010595m.g, Carubv10010597m.g, Carubv10010811m.g, Carubv10010888m.g, Carubv10010893m.g, Carubv10010908m.g, Carubv10010935m.g, Carubv10010937m.g, Carubv10010938m.g, Carubv10010948m.g, Carubv10010950m.g, Carubv10011014m.g, Carubv10011024m.g, Carubv10011025m.g, Carubv10011035m.g, Carubv10011044m.g, Carubv10011052m.g, Carubv10011056m.g,
Carubv10011058m.g, Carubv10011096m.g, Carubv10011098m.g, Carubv10011121m.g, Carubv10011125m.g, Carubv10011195m.g, Carubv10011205m.g, Carubv10011206m.g, Carubv10011256m.g, Carubv10011343m.g, Carubv10011360m.g, Carubv10011408m.g, Carubv10011417m.g, Carubv10011423m.g, Carubv10011435m.g, Carubv10011468m.g, Carubv10011477m.g, Carubv10011482m.g, Carubv10011609m.g, Carubv10011615m.g, Carubv10011640m.g, Carubv10011657m.g, Carubv10011666m.g, Carubv10011719m.g, Carubv10011729m.g,
Carubv10011762m.g, Carubv10011781m.g, Carubv10011796m.g, Carubv10011816m.g, Carubv10011849m.g, Carubv10011870m.g, Carubv10011874m.g, Carubv10011875m.g, Carubv10011895m.g, Carubv10011901m.g, Carubv10011926m.g, Carubv10011939m.g, Carubv10011954m.g, Carubv10011961m.g, Carubv10011986m.g, Carubv10011993m.g, Carubv10011995m.g, Carubv10012006m.g, Carubv10012008m.g, Carubv10012019m.g, Carubv10012022m.g, Carubv10012042m.g, Carubv10012057m.g, Carubv10012083m.g, Carubv10012111m.g,
Carubv10012140m.g, Carubv10012143m.g, Carubv10012145m.g, Carubv10012207m.g, Carubv10012213m.g, Carubv10012223m.g, Carubv10012232m.g, Carubv10012246m.g, Carubv10012263m.g, Carubv10012275m.g, Carubv10012311m.g, Carubv10012312m.g, Carubv10012330m.g, Carubv10012343m.g, Carubv10012387m.g, Carubv10012395m.g, Carubv10012422m.g, Carubv10012427m.g, Carubv10012446m.g, Carubv10012455m.g, Carubv10012464m.g, Carubv10012466m.g, Carubv10012470m.g, Carubv10012492m.g, Carubv10012498m.g,
Carubv10012506m.g, Carubv10012520m.g, Carubv10012538m.g, Carubv10012556m.g, Carubv10012558m.g, Carubv10012564m.g, Carubv10012587m.g, Carubv10012598m.g, Carubv10012602m.g, Carubv10012611m.g, Carubv10012622m.g, Carubv10012625m.g, Carubv10012642m.g, Carubv10012654m.g, Carubv10012660m.g, Carubv10012664m.g, Carubv10012687m.g, Carubv10012722m.g, Carubv10012753m.g, Carubv10012757m.g, Carubv10012759m.g, Carubv10012760m.g, Carubv10012761m.g, Carubv10012836m.g, Carubv10012856m.g,
Carubv10012910m.g, Carubv10012916m.g, Carubv10012929m.g, Carubv10013035m.g, Carubv10013066m.g, Carubv10013080m.g, Carubv10013082m.g, Carubv10013156m.g, Carubv10013163m.g, Carubv10013169m.g, Carubv10013182m.g, Carubv10013192m.g, Carubv10013210m.g, Carubv10013219m.g, Carubv10013220m.g, Carubv10013231m.g, Carubv10013247m.g, Carubv10013259m.g, Carubv10013262m.g, Carubv10013274m.g, Carubv10013329m.g, Carubv10013376m.g, Carubv10013405m.g, Carubv10013421m.g, Carubv10013465m.g,
Carubv10013497m.g, Carubv10013539m.g, Carubv10013587m.g, Carubv10013599m.g, Carubv10013704m.g, Carubv10013765m.g, Carubv10013780m.g, Carubv10013783m.g, Carubv10013792m.g, Carubv10013804m.g, Carubv10013852m.g, Carubv10013894m.g, Carubv10013897m.g, Carubv10013899m.g, Carubv10013913m.g, Carubv10013969m.g, Carubv10014007m.g, Carubv10014015m.g, Carubv10014023m.g, Carubv10014025m.g, Carubv10014115m.g, Carubv10014151m.g, Carubv10014187m.g, Carubv10014193m.g, Carubv10014233m.g,
Carubv10014258m.g, Carubv10014274m.g, Carubv10014293m.g, Carubv10014320m.g, Carubv10014325m.g, Carubv10014334m.g, Carubv10014393m.g, Carubv10014418m.g, Carubv10014477m.g, Carubv10014499m.g, Carubv10014516m.g, Carubv10014571m.g, Carubv10014591m.g, Carubv10014601m.g, Carubv10014628m.g, Carubv10014658m.g, Carubv10014664m.g, Carubv10014716m.g, Carubv10014729m.g, Carubv10014751m.g, Carubv10014759m.g, Carubv10014777m.g, Carubv10014820m.g, Carubv10014892m.g, Carubv10014909m.g,
Carubv10014913m.g, Carubv10014915m.g, Carubv10014920m.g, Carubv10014923m.g, Carubv10014932m.g, Carubv10014943m.g, Carubv10014951m.g, Carubv10014954m.g, Carubv10014970m.g, Carubv10014981m.g, Carubv10014987m.g, Carubv10015013m.g, Carubv10015033m.g, Carubv10015047m.g, Carubv10015056m.g, Carubv10015081m.g, Carubv10015102m.g, Carubv10015111m.g, Carubv10015115m.g, Carubv10015128m.g, Carubv10015134m.g, Carubv10015149m.g, Carubv10015191m.g, Carubv10015199m.g, Carubv10015224m.g,
Carubv10015256m.g, Carubv10015283m.g, Carubv10015292m.g, Carubv10015310m.g, Carubv10015319m.g, Carubv10015320m.g, Carubv10015321m.g, Carubv10015330m.g, Carubv10015336m.g, Carubv10015407m.g, Carubv10015429m.g, Carubv10015450m.g, Carubv10015456m.g, Carubv10015463m.g, Carubv10015505m.g, Carubv10015507m.g, Carubv10015521m.g, Carubv10015528m.g, Carubv10015571m.g, Carubv10015606m.g, Carubv10015610m.g, Carubv10015636m.g, Carubv10015646m.g, Carubv10015661m.g, Carubv10015710m.g,
Carubv10015721m.g, Carubv10015738m.g, Carubv10015745m.g, Carubv10015749m.g, Carubv10015756m.g, Carubv10015808m.g, Carubv10015833m.g, Carubv10015842m.g, Carubv10015845m.g, Carubv10015848m.g, Carubv10015855m.g, Carubv10015856m.g, Carubv10015897m.g, Carubv10015922m.g, Carubv10015965m.g, Carubv10015971m.g, Carubv10015998m.g, Carubv10016013m.g, Carubv10016030m.g, Carubv10016039m.g, Carubv10016059m.g, Carubv10016067m.g, Carubv10016072m.g, Carubv10016082m.g, Carubv10016091m.g,
Carubv10016093m.g, Carubv10016097m.g, Carubv10016134m.g, Carubv10016139m.g, Carubv10016145m.g, Carubv10016177m.g, Carubv10016186m.g, Carubv10016228m.g, Carubv10016239m.g, Carubv10016258m.g, Carubv10016260m.g, Carubv10016277m.g, Carubv10016280m.g, Carubv10016323m.g, Carubv10016327m.g, Carubv10016336m.g, Carubv10016361m.g, Carubv10016444m.g, Carubv10016453m.g, Carubv10016474m.g, Carubv10016479m.g, Carubv10016535m.g, Carubv10016536m.g, Carubv10016589m.g, Carubv10016632m.g,
Carubv10016636m.g, Carubv10016682m.g, Carubv10016683m.g, Carubv10016706m.g, Carubv10016731m.g, Carubv10016752m.g, Carubv10016805m.g, Carubv10016818m.g, Carubv10016832m.g, Carubv10016835m.g, Carubv10016843m.g, Carubv10016854m.g, Carubv10016908m.g, Carubv10016941m.g, Carubv10016956m.g, Carubv10016975m.g, Carubv10016991m.g, Carubv10017007m.g, Carubv10017082m.g, Carubv10017095m.g, Carubv10017109m.g, Carubv10017169m.g, Carubv10017181m.g, Carubv10017228m.g, Carubv10017306m.g,
Carubv10017360m.g, Carubv10017425m.g, Carubv10017433m.g, Carubv10017440m.g, Carubv10017471m.g, Carubv10017474m.g, Carubv10017476m.g, Carubv10017507m.g, Carubv10017508m.g, Carubv10017542m.g, Carubv10017554m.g, Carubv10017555m.g, Carubv10017573m.g, Carubv10017593m.g, Carubv10017620m.g, Carubv10017659m.g, Carubv10017720m.g, Carubv10017755m.g, Carubv10017805m.g, Carubv10017843m.g, Carubv10017920m.g, Carubv10017947m.g, Carubv10017991m.g, Carubv10018002m.g, Carubv10018034m.g,
Carubv10018098m.g, Carubv10018118m.g, Carubv10018159m.g, Carubv10018200m.g, Carubv10018234m.g, Carubv10018245m.g, Carubv10018248m.g, Carubv10018269m.g, Carubv10018295m.g, Carubv10018310m.g, Carubv10018391m.g, Carubv10018436m.g, Carubv10018451m.g, Carubv10018473m.g, Carubv10018486m.g, Carubv10018492m.g, Carubv10018575m.g, Carubv10018596m.g, Carubv10018597m.g, Carubv10018601m.g, Carubv10018670m.g, Carubv10018679m.g, Carubv10018685m.g, Carubv10018699m.g, Carubv10018719m.g,
Carubv10018752m.g, Carubv10018754m.g, Carubv10018757m.g, Carubv10018785m.g, Carubv10018794m.g, Carubv10018821m.g, Carubv10018827m.g, Carubv10018843m.g, Carubv10018866m.g, Carubv10018867m.g, Carubv10018869m.g, Carubv10018887m.g, Carubv10018888m.g, Carubv10018899m.g, Carubv10018902m.g, Carubv10018919m.g, Carubv10018949m.g, Carubv10018958m.g, Carubv10018972m.g, Carubv10018990m.g, Carubv10019062m.g, Carubv10019080m.g, Carubv10019083m.g, Carubv10019088m.g, Carubv10019094m.g,
Carubv10019163m.g, Carubv10019217m.g, Carubv10019267m.g, Carubv10019272m.g, Carubv10019343m.g, Carubv10019357m.g, Carubv10019364m.g, Carubv10019403m.g, Carubv10019476m.g, Carubv10019578m.g, Carubv10019591m.g, Carubv10019601m.g, Carubv10019636m.g, Carubv10019642m.g, Carubv10019674m.g, Carubv10019693m.g, Carubv10019710m.g, Carubv10019774m.g, Carubv10019783m.g, Carubv10019806m.g, Carubv10019833m.g, Carubv10019928m.g, Carubv10019936m.g, Carubv10019954m.g, Carubv10019957m.g,
Carubv10019991m.g, Carubv10020012m.g, Carubv10020072m.g, Carubv10020074m.g, Carubv10020093m.g, Carubv10020133m.g, Carubv10020138m.g, Carubv10020251m.g, Carubv10020287m.g, Carubv10020327m.g, Carubv10020436m.g, Carubv10020464m.g, Carubv10020483m.g, Carubv10020518m.g, Carubv10020530m.g, Carubv10020540m.g, Carubv10020553m.g, Carubv10020556m.g, Carubv10020570m.g, Carubv10020606m.g, Carubv10020628m.g, Carubv10020646m.g, Carubv10020655m.g, Carubv10020656m.g, Carubv10020670m.g,
Carubv10020674m.g, Carubv10020713m.g, Carubv10020793m.g, Carubv10020816m.g, Carubv10020830m.g, Carubv10020853m.g, Carubv10020861m.g, Carubv10020869m.g, Carubv10020890m.g, Carubv10020891m.g, Carubv10020945m.g, Carubv10020948m.g, Carubv10020964m.g, Carubv10020982m.g, Carubv10020995m.g, Carubv10021037m.g, Carubv10021058m.g, Carubv10021069m.g, Carubv10021115m.g, Carubv10021149m.g, Carubv10021238m.g, Carubv10021246m.g, Carubv10021264m.g, Carubv10021279m.g, Carubv10021293m.g,
Carubv10021374m.g, Carubv10021388m.g, Carubv10021410m.g, Carubv10021416m.g, Carubv10021422m.g, Carubv10021435m.g, Carubv10021490m.g, Carubv10021561m.g, Carubv10021593m.g, Carubv10021625m.g, Carubv10021633m.g, Carubv10021643m.g, Carubv10021669m.g, Carubv10021692m.g, Carubv10021727m.g, Carubv10021768m.g, Carubv10021823m.g, Carubv10021841m.g, Carubv10021888m.g, Carubv10021904m.g, Carubv10021932m.g, Carubv10021936m.g, Carubv10021938m.g, Carubv10021954m.g, Carubv10021956m.g,
Carubv10021987m.g, Carubv10022021m.g, Carubv10022059m.g, Carubv10022126m.g, Carubv10022168m.g, Carubv10022180m.g, Carubv10022184m.g, Carubv10022207m.g, Carubv10022219m.g, Carubv10022221m.g, Carubv10022246m.g, Carubv10022279m.g, Carubv10022292m.g, Carubv10022330m.g, Carubv10022362m.g, Carubv10022381m.g, Carubv10022398m.g, Carubv10022420m.g, Carubv10022432m.g, Carubv10022503m.g, Carubv10022545m.g, Carubv10022560m.g, Carubv10022574m.g, Carubv10022575m.g, Carubv10022579m.g,
Carubv10022652m.g, Carubv10022653m.g, Carubv10022661m.g, Carubv10022685m.g, Carubv10022709m.g, Carubv10022835m.g, Carubv10022910m.g, Carubv10022943m.g, Carubv10022955m.g, Carubv10022961m.g, Carubv10022970m.g, Carubv10022979m.g, Carubv10023015m.g, Carubv10023047m.g, Carubv10023112m.g, Carubv10023125m.g, Carubv10023206m.g, Carubv10023215m.g, Carubv10023260m.g, Carubv10023316m.g, Carubv10023317m.g, Carubv10023336m.g, Carubv10023380m.g, Carubv10023386m.g, Carubv10023391m.g,
Carubv10023410m.g, Carubv10023426m.g, Carubv10023522m.g, Carubv10023537m.g, Carubv10023551m.g, Carubv10023588m.g, Carubv10023671m.g, Carubv10023683m.g, Carubv10023796m.g, Carubv10023856m.g, Carubv10023864m.g, Carubv10023901m.g, Carubv10023918m.g, Carubv10023923m.g, Carubv10023974m.g, Carubv10023978m.g, Carubv10023999m.g, Carubv10024016m.g, Carubv10024018m.g, Carubv10024032m.g, Carubv10024041m.g, Carubv10024060m.g, Carubv10024101m.g, Carubv10024107m.g, Carubv10024114m.g,
Carubv10024155m.g, Carubv10024211m.g, Carubv10024240m.g, Carubv10024274m.g, Carubv10024280m.g, Carubv10024325m.g, Carubv10024379m.g, Carubv10024396m.g, Carubv10024440m.g, Carubv10024442m.g, Carubv10024484m.g, Carubv10024523m.g, Carubv10024658m.g, Carubv10024681m.g, Carubv10024687m.g, Carubv10024692m.g, Carubv10024707m.g, Carubv10024709m.g, Carubv10024752m.g, Carubv10024760m.g, Carubv10024820m.g, Carubv10024838m.g, Carubv10024844m.g, Carubv10024856m.g, Carubv10024876m.g,
Carubv10024892m.g, Carubv10024898m.g, Carubv10024915m.g, Carubv10024961m.g, Carubv10025050m.g, Carubv10025080m.g, Carubv10025092m.g, Carubv10025099m.g, Carubv10025130m.g, Carubv10025161m.g, Carubv10025171m.g, Carubv10025200m.g, Carubv10025220m.g, Carubv10025223m.g, Carubv10025225m.g, Carubv10025228m.g, Carubv10025236m.g, Carubv10025262m.g, Carubv10025273m.g, Carubv10025278m.g, Carubv10025307m.g, Carubv10025350m.g, Carubv10025375m.g, Carubv10025417m.g, Carubv10025423m.g,
Carubv10025452m.g, Carubv10025461m.g, Carubv10025464m.g, Carubv10025478m.g, Carubv10025485m.g, Carubv10025494m.g, Carubv10025530m.g, Carubv10025576m.g, Carubv10025588m.g, Carubv10025602m.g, Carubv10025643m.g, Carubv10025654m.g, Carubv10025655m.g, Carubv10025695m.g, Carubv10025724m.g, Carubv10025734m.g, Carubv10025754m.g, Carubv10025790m.g, Carubv10025840m.g, Carubv10025841m.g, Carubv10025853m.g, Carubv10025866m.g, Carubv10025880m.g, Carubv10025925m.g, Carubv10025932m.g,
Carubv10025965m.g, Carubv10025975m.g, Carubv10025984m.g, Carubv10025989m.g, Carubv10026025m.g, Carubv10026030m.g, Carubv10026036m.g, Carubv10026041m.g, Carubv10026047m.g, Carubv10026064m.g, Carubv10026096m.g, Carubv10026110m.g, Carubv10026124m.g, Carubv10026153m.g, Carubv10026211m.g, Carubv10026229m.g, Carubv10026261m.g, Carubv10026272m.g, Carubv10026288m.g, Carubv10026289m.g, Carubv10026302m.g, Carubv10026306m.g, Carubv10026456m.g, Carubv10026459m.g, Carubv10026472m.g,
Carubv10026509m.g, Carubv10026539m.g, Carubv10026540m.g, Carubv10026543m.g, Carubv10026564m.g, Carubv10026566m.g, Carubv10026671m.g, Carubv10026681m.g, Carubv10026700m.g, Carubv10026763m.g, Carubv10026798m.g, Carubv10026831m.g, Carubv10026838m.g, Carubv10026884m.g, Carubv10026939m.g, Carubv10026974m.g, Carubv10026992m.g, Carubv10027003m.g, Carubv10027021m.g, Carubv10027069m.g, Carubv10027089m.g, Carubv10027096m.g, Carubv10027112m.g, Carubv10027161m.g, Carubv10027184m.g,
Carubv10027202m.g, Carubv10027243m.g, Carubv10027252m.g, Carubv10027279m.g, Carubv10027334m.g, Carubv10027344m.g, Carubv10027353m.g, Carubv10027507m.g, Carubv10027547m.g, Carubv10027555m.g, Carubv10027565m.g, Carubv10027573m.g, Carubv10027621m.g, Carubv10027652m.g, Carubv10027657m.g, Carubv10027659m.g, Carubv10027703m.g, Carubv10027704m.g, Carubv10027720m.g, Carubv10027727m.g, Carubv10027752m.g, Carubv10027758m.g, Carubv10027800m.g, Carubv10027824m.g, Carubv10027834m.g,
Carubv10027861m.g, Carubv10027890m.g, Carubv10027896m.g, Carubv10027923m.g, Carubv10027930m.g, Carubv10027942m.g, Carubv10027943m.g, Carubv10027955m.g, Carubv10027964m.g, Carubv10027986m.g, Carubv10027995m.g, Carubv10028000m.g, Carubv10028029m.g, Carubv10028073m.g, Carubv10028121m.g, Carubv10028138m.g, Carubv10028143m.g, Carubv10028203m.g, Carubv10028216m.g, Carubv10028217m.g, Carubv10028225m.g, Carubv10028228m.g, Carubv10028249m.g, Carubv10028272m.g, Carubv10028282m.g,
Carubv10028289m.g, Carubv10028295m.g, Carubv10028313m.g, Carubv10028330m.g, Carubv10028354m.g, Carubv10028359m.g, Carubv10028377m.g, Carubv10028379m.g, Carubv10028382m.g, Carubv10028385m.g, Carubv10028458m.g, Carubv10028506m.g, Carubv10028564m.g, Carubv10028602m.g, Carubv10028613m.g, Carubv10028616m.g, Carubv10028629m.g, Carubv10028646m.g
